Organism: Marinobacter salsuginis. Proteins placed by automatic annotation (unreviewed entries).

Member: tRNA (guanine(46)-N(7))-methyltransferase (EC 2.1.1.33). Genes: trmB (MS5N3_35790, A0A5M3PTB8)
  guanosine(46) in tRNA + S-adenosyl-L-methionine = N(7)-methylguanosine(46) in tRNA + S-adenosyl-L-homocysteine [RHEA:42708]

Pathway: N(7)-methylguanine-tRNA biosynthesis (trna modification) in Marinobacter salsuginis.
